Riboflavin metabolism - Macrococcus epidermidis
KEGG pathway mepi00740
Organism: Macrococcus epidermidis (Prokaryotes > Bacteria > Bacilli > Macrococcus)
Derived from the reference map by orthology, which does not show that the pathway is active here.
Only part of this genome's gene assignments is listed here.
Class: Metabolism > Metabolism of cofactors and vitamins

Riboflavin biosynthesis, plants and bacteria, GTP => riboflavin/FMN/FAD (module M00125, complete in this genome)
1. GTP => 2,5-Diamino-6-(5-phospho-D-ribosylamino)pyrimidin-4(3H)-one. GTP + 4 H2O <=> Formate + 2,5-Diamino-6-(5-phospho-D-ribosylamino)pyrimidin-4(3H)-one + 2 Orthophosphate (R00425, EC 3.5.4.25). Catalysed by 3,4-dihydroxy 2-butanone 4-phosphate synthase / GTP cyclohydrolase II: ribB (KFV12_09695).
2. 2,5-Diamino-6-(5-phospho-D-ribosylamino)pyrimidin-4(3H)-one => 5-Amino-6-(5'-phosphoribosylamino)uracil. 2,5-Diamino-6-(5-phospho-D-ribosylamino)pyrimidin-4(3H)-one + H2O <=> 5-Amino-6-(5'-phosphoribosylamino)uracil + Ammonia (R03459, EC 3.5.4.26). Catalysed by diaminohydroxyphosphoribosylaminopyrimidine deaminase / 5-amino-6-(5-phosphoribosylamino)uracil reductase: ribD (KFV12_09705).
3. 5-Amino-6-(5'-phosphoribosylamino)uracil => 5-Amino-6-(5'-phospho-D-ribitylamino)uracil. 5-Amino-6-(5'-phospho-D-ribitylamino)uracil + NADP+ <=> 5-Amino-6-(5'-phosphoribosylamino)uracil + NADPH + H+ (R03458, EC 1.1.1.193). Catalysed by diaminohydroxyphosphoribosylaminopyrimidine deaminase / 5-amino-6-(5-phosphoribosylamino)uracil reductase: ribD.
4. 5-Amino-6-(5'-phospho-D-ribitylamino)uracil => 5-Amino-6-(1-D-ribitylamino)uracil. 5-Amino-6-(5'-phospho-D-ribitylamino)uracil + H2O <=> 5-Amino-6-(1-D-ribitylamino)uracil + Orthophosphate (R07280, EC 3.1.3.104). Catalysed by 5-amino-6-(5-phospho-D-ribitylamino)uracil phosphatase: KFV12_04510.
5. New starting compound: D-Ribulose 5-phosphate => L-3,4-Dihydroxybutan-2-one 4-phosphate. D-Ribulose 5-phosphate <=> L-3,4-Dihydroxybutan-2-one 4-phosphate + Formate (R07281, EC 4.1.99.12). Catalysed by 3,4-dihydroxy 2-butanone 4-phosphate synthase / GTP cyclohydrolase II: ribB.
6. 5-Amino-6-(1-D-ribitylamino)uracil + L-3,4-Dihydroxybutan-2-one 4-phosphate => 6,7-Dimethyl-8-(D-ribityl)lumazine. 5-Amino-6-(1-D-ribitylamino)uracil + L-3,4-Dihydroxybutan-2-one 4-phosphate <=> 6,7-Dimethyl-8-(D-ribityl)lumazine + 2 H2O + Orthophosphate (R04457, EC 2.5.1.78). Catalysed by 6,7-dimethyl-8-ribityllumazine synthase: KFV12_09690.
7. 6,7-Dimethyl-8-(D-ribityl)lumazine => Riboflavin. 2 6,7-Dimethyl-8-(D-ribityl)lumazine <=> Riboflavin + 5-Amino-6-(1-D-ribitylamino)uracil (R00066, EC 2.5.1.9). Catalysed by riboflavin synthase: KFV12_09700.
8. Riboflavin => FMN. ATP + Riboflavin <=> ADP + FMN (R00549, EC 2.7.1.26). Catalysed by riboflavin kinase / FMN adenylyltransferase: KFV12_06125.
9. FMN => FAD. ATP + FMN <=> Diphosphate + FAD (R00161, EC 2.7.7.2). Catalysed by riboflavin kinase / FMN adenylyltransferase: KFV12_06125.

Further reactions
FMN => Reduced FMN. Reduced FMN + NADP+ <=> FMN + NADPH + H+ (R05706, EC 1.5.1.38). Catalysed by FMN reductase (NADPH): nfsA (KFV12_10375).
Dimethylallyl diphosphate => Dimethylallyl phosphate. Dimethylallyl diphosphate + H2O <=> Dimethylallyl phosphate + Orthophosphate (R12896, EC 3.6.1.-). Catalysed by ADP-ribose diphosphatase: KFV12_07860.
Prenol => Dimethylallyl phosphate. Prenol + ATP <=> Dimethylallyl phosphate + ADP (R12897, EC 2.7.1.-). Catalysed by hydroxyethylthiazole kinase: thiM (KFV12_11640).

Modules complete in this genome
Riboflavin biosynthesis, plants and bacteria, GTP => riboflavin/FMN/FAD (M00125)
